Organism: Spirodela polyrhiza
Source: MapMan bin assignment (MapMan store resource 545)

Genes assigned to this bin (1):
- spipo0g0068900

MapMan bin: Chromatin organisation > nucleosome remodeling > other chromatin remodeling activities > chromatin remodeling factor (CYP71)
Identifier: 12.4.8.5
Parent bin: Chromatin organisation > nucleosome remodeling > other chromatin remodeling activities
